# One carbon pool by folate - Anaerolinea thermophila
KEGG pathway atm00670
Organism: Anaerolinea thermophila (Prokaryotes > Bacteria > Chloroflexota > Anaerolinea)
Derived from the reference map by orthology, which does not show that the pathway is active here.
Class: Metabolism > Metabolism of cofactors and vitamins

## C1-unit interconversion, prokaryotes (module M00140, complete in this genome)
1. Tetrahydrofolate <=> 5,10-Methylenetetrahydrofolate. 5,10-Methylenetetrahydrofolate + Glycine + H2O <=> Tetrahydrofolate + L-Serine (R00945, EC 2.1.2.1). Catalysed by glycine hydroxymethyltransferase: glyA_gcvT (ANT_14870).
2. 5,10-Methylenetetrahydrofolate <=> 5,10-Methenyltetrahydrofolate. 5,10-Methylenetetrahydrofolate + NADP+ <=> 5,10-Methenyltetrahydrofolate + NADPH (R01220, EC 1.5.1.5). Catalysed by methylenetetrahydrofolate dehydrogenase (NADP+) / methenyltetrahydrofolate cyclohydrolase / formyltetrahydrofolate synthetase: fhs (ANT_16290); methylenetetrahydrofolate dehydrogenase (NADP+) / methenyltetrahydrofolate cyclohydrolase: folD (ANT_02380).
3. 5,10-Methenyltetrahydrofolate <=> 10-Formyltetrahydrofolate. 5,10-Methenyltetrahydrofolate + H2O <=> 10-Formyltetrahydrofolate + H+ (R01655, EC 3.5.4.9). Catalysed by methylenetetrahydrofolate dehydrogenase (NADP+) / methenyltetrahydrofolate cyclohydrolase / formyltetrahydrofolate synthetase: fhs; methylenetetrahydrofolate dehydrogenase (NADP+) / methenyltetrahydrofolate cyclohydrolase: folD.
4. 10-Formyltetrahydrofolate <=> Tetrahydrofolate. Tetrahydrofolate + Formate + ATP <=> ADP + Orthophosphate + 10-Formyltetrahydrofolate (R00943, EC 6.3.4.3). Catalysed by methylenetetrahydrofolate dehydrogenase (NADP+) / methenyltetrahydrofolate cyclohydrolase / formyltetrahydrofolate synthetase: fhs.

## Further reactions
5-Methyltetrahydrofolate <=> Tetrahydrofolate. 5-Methyltetrahydrofolate + L-Homocysteine <=> Tetrahydrofolate + L-Methionine (R00946, EC 2.1.1.13). Catalysed by 5-methyltetrahydrofolate--homocysteine methyltransferase: metH (ANT_11960); methionine synthase / methylenetetrahydrofolate reductase (NADH): ANT_11950.
5,10-Methylenetetrahydrofolate => 5-Methyltetrahydrofolate. 5-Methyltetrahydrofolate + NAD+ <=> 5,10-Methylenetetrahydrofolate + NADH + H+ (R07168, EC 1.5.1.54). Catalysed by methionine synthase / methylenetetrahydrofolate reductase (NADH): ANT_11950.
5,10-Methenyltetrahydrofolate <=> 5-Formiminotetrahydrofolate. 5-Formiminotetrahydrofolate + H+ <=> 5,10-Methenyltetrahydrofolate + Ammonia (R02302, EC 4.3.1.4). Catalysed by glutamate formiminotransferase / formiminotetrahydrofolate cyclodeaminase: ANT_11210.
5-Formiminotetrahydrofolate <=> Tetrahydrofolate. 5-Formiminotetrahydrofolate + L-Glutamate <=> Tetrahydrofolate + N-Formimino-L-glutamate (R02287, EC 2.1.2.5). Catalysed by glutamate formiminotransferase / formiminotetrahydrofolate cyclodeaminase: ANT_11210.
Folinic acid => Tetrahydrofolate. Folinic acid + L-Glutamate <=> Tetrahydrofolate + N-Formyl-L-glutamate (R03189, EC 2.1.2.5). Catalysed by glutamate formiminotransferase / formiminotetrahydrofolate cyclodeaminase: ANT_11210.
10-Formyltetrahydrofolate => Tetrahydrofolate. L-Methionyl-tRNA + 10-Formyltetrahydrofolate <=> Tetrahydrofolate + N-Formylmethionyl-tRNA (R03940, EC 2.1.2.9). Catalysed by methionyl-tRNA formyltransferase: fmt (ANT_20820).
10-Formyltetrahydrofolate <=> Tetrahydrofolate. 10-Formyltetrahydrofolate + 1-(5'-Phosphoribosyl)-5-amino-4-imidazolecarboxamide <=> Tetrahydrofolate + 1-(5'-Phosphoribosyl)-5-formamido-4-imidazolecarboxamide (R04560, EC 2.1.2.3). Catalysed by phosphoribosylaminoimidazolecarboxamide formyltransferase / IMP cyclohydrolase: purH (ANT_15440).

## Modules complete in this genome
C1-unit interconversion, prokaryotes (M00140)
C1-unit interconversion, eukaryotes (M00141)
